Ubiquinone biosynthesis in Acetobacter vaccinii

Class: Cofactor biosynthesis. Proteins placed by automatic annotation (unreviewed entries).

Member: 4-hydroxybenzoate polyprenyltransferase (EC 2.5.1.39). Genes: ubiA (FLP30_09985, A0A5C1YS39)
  all-trans-octaprenyl diphosphate + 4-hydroxybenzoate = 4-hydroxy-3-(all-trans-octaprenyl)benzoate + diphosphate [RHEA:27782]
Member: 2-methoxy-6-polyprenyl-1,4-benzoquinol methylase (EC 2.1.1.201); demethylmenaquinone methyltransferase (EC 2.1.1.163). Genes: ubiE (FLP30_11695, A0A5C1YQJ8)
  a 2-methoxy-6-(all-trans-polyprenyl)benzene-1,4-diol + S-adenosyl-L-methionine = a 5-methoxy-2-methyl-3-(all-trans-polyprenyl)benzene-1,4-diol + S-adenosyl-L-homocysteine + H(+) [RHEA:28286]
  a 2-demethylmenaquinol + S-adenosyl-L-methionine = a menaquinol + S-adenosyl-L-homocysteine + H(+) [RHEA:42640]
Member: 3-demethylubiquinol 3-O-methyltransferase (EC 2.1.1.64); 2-polyprenyl-6-hydroxyphenol methylase (EC 2.1.1.222). Genes: ubiG (FLP30_12220, A0A5C1YS06)
  a 3-demethylubiquinol + S-adenosyl-L-methionine = a ubiquinol + S-adenosyl-L-homocysteine + H(+) [RHEA:44380]
  a 3-(all-trans-polyprenyl)benzene-1,2-diol + S-adenosyl-L-methionine = a 2-methoxy-6-(all-trans-polyprenyl)phenol + S-adenosyl-L-homocysteine + H(+) [RHEA:31411]
Other members. Genes: ubiM (FLP30_06360, A0A5C1YQY0), FLP30_09470 (A0A5C1YSK4)
